L-lysine biosynthesis via DAP pathway in Cinara cedri

Class: Amino-acid biosynthesis. Proteins placed by automatic annotation (unreviewed entries).

Sub-pathway: (S)-tetrahydrodipicolinate from L-aspartate
Step 1 of 4: aspartate kinase (EC 2.7.2.4). Genes: CINCED_3A008616 (A0A5E4M606), CINCED_3A014880 (A0A5E4NDS7)
  L-aspartate + ATP = 4-phospho-L-aspartate + ADP [RHEA:23776]

Sub-pathway: DL-2,6-diaminopimelate from LL-2,6-diaminopimelate
Step 1 of 1: diaminopimelate epimerase (EC 5.1.1.7). Genes: CINCED_3A021459 (A0A5E4M809), CINCED_3A012266 (A0A5E4NTR4)
  (2S,6S)-2,6-diaminopimelate = meso-2,6-diaminopimelate [RHEA:15393]
